ABC transporters - Picrophilus oshimae
KEGG pathway pto02010
Organism: Picrophilus oshimae (Prokaryotes > Archaea > Thermoplasmatota > Picrophilus)
The steps and any description are KEGG's general ones. This genome's genes are matched to them by orthology.
Class: Environmental Information Processing > Membrane transport

Interactions and regulation (reference wiring, genes placed by orthology)
  Maltose/Maltodextrin is linked to PTO0087 [msmX]/PTO0579 [msmX]/PTO1493 [msmX] (relation type not given).
  Galactose oligosaccharide/Cyclomaltodextrin/Maltodextrin is linked to PTO0087 [msmX]/PTO0579 [msmX]/PTO1493 [msmX] (relation type not given).
  Melibiose/Raffinose/Isomaltotriose is linked to PTO0087 [msmX]/PTO0579 [msmX]/PTO1493 [msmX] (relation type not given).
  Mannitol/D-Sorbitol is linked to PTO0087 [msmX]/PTO0579 [msmX]/PTO1493 [msmX] (relation type not given).
  Sucrose/Maltose/alpha,alpha-Trehalose is linked to PTO0087 [msmX]/PTO0579 [msmX]/PTO1493 [msmX] (relation type not given).
  alpha,alpha-Trehalose is linked to the complex of PTO1033 [treV] + PTO1034 [treU] + PTO1035 [treT] + PTO1036 [treS] (relation type not given).
  Cellobiose is linked to PTO0087 [msmX]/PTO0579 [msmX]/PTO1493 [msmX] (relation type not given).
  alpha-1,5-L-Arabinobiose/alpha-1,5-L-Arabinotriose/alpha-1,5-L-Arabinotetraose is linked to PTO0087 [msmX]/PTO0579 [msmX]/PTO1493 [msmX] (relation type not given).
  Chitobiose is linked to PTO0087 [msmX]/PTO0579 [msmX]/PTO1493 [msmX] (relation type not given).
  D-Glucose/L-Arabinose is linked to the complex of PTO1394 [glcV] + PTO1393 [glcU] + PTO1392 [glcT] + PTO1088 [glcS]/PTO1390 [glcS] (relation type not given).
  D-Glucose/D-Mannose is linked to PTO0087 [msmX]/PTO0579 [msmX]/PTO1493 [msmX] (relation type not given).

Genes
  PTO0087: glycerol-3-P ABC transporter ATP binding protein [K10112; EC 7.5.2.-]
  PTO0579: maltose ABC transporter ATP-binding protein [K10112; EC 7.5.2.-]
  PTO1493: sugar ABC transporter ATP binding protein [K10112; EC 7.5.2.-]
  PTO1036: sugar ABC transporter 1, extracellular binding protein [K17311]
  PTO1035: sugar ABC transporter 1, permease protein [K17312]
  PTO1034: sugar ABC transporter 1, permease protein [K17313]
  PTO1033: sugar ABC transporter 1, ATP binding protein [K17314]
  PTO1088: sugar binding protein [K10196]
  PTO1390: alpha glucoside ABC transporter solute binding protein [K10196]
  PTO1392: alpha glucoside ABC transporter permease protein [K10197]
  PTO1393: alpha glucoside ABC transporter permease protein [K10198]
  PTO1394: alpha glucoside ABC transporter ATP-binding protein [K10199]
